A KEGG organism pathway
Organism: Pseudochaenichthys georgianus (South Georgia icefish) (Eukaryotes > Animals > Fishes > other Teleostei)
The steps and any description are KEGG's general ones. This genome's genes are matched to them by orthology.

Genes:
- pole (117452925): DNA polymerase epsilon subunit 1 [K02324; EC 2.7.7.7]
- pole2 (117467899): DNA polymerase epsilon subunit 2 [K02325; EC 2.7.7.7]
- pole3 (117463398): DNA polymerase epsilon subunit 3 [K02326; EC 2.7.7.7]
- pold1 (117451772): DNA polymerase delta subunit 1 [K02327; EC 2.7.7.7]
- pold2 (117452491): DNA polymerase delta subunit 2 [K02328]
- polb (117452684): DNA polymerase beta [K02330; EC 2.7.7.7, 4.2.99.-]
- polg (117447844): DNA polymerase gamma 1 [K02332; EC 2.7.7.7]
- polg2 (117453643): DNA polymerase gamma 2 [K02333]
- pold3 (117462341): DNA polymerase delta subunit 3 [K03504]
- pold4 (117453547): DNA polymerase delta subunit 4 [K03505]
- poll (117453465): DNA polymerase lambda [K03512; EC 2.7.7.7, 4.2.99.-]
- mutyh (117445995): A/G-specific adenine glycosylase [K03575; EC 3.2.2.31]
- unga (117452211): uracil-DNA glycosylase [K03648; EC 3.2.2.27]
- mpg (117451190): DNA-3-methyladenine glycosylase [K03652; EC 3.2.2.21]
- 117449469: N-glycosylase/DNA lyase [K03660; EC 3.2.2.-, 4.2.99.18]
- 117461859: LOW QUALITY PROTEIN: probable flap endonuclease 1 homolog [K04799; EC 3.1.-.-]
- fen1 (117465773): flap endonuclease 1 [K04799; EC 3.1.-.-]
- pcna (117452991): proliferating cell nuclear antigen [K04802]
- pargl (117456255): poly(ADP-ribose) glycohydrolase [K07759; EC 3.2.1.143]
- parga (117459584): poly(ADP-ribose) glycohydrolase [K07759; EC 3.2.1.143]
- 117465047: poly(ADP-ribose) glycohydrolase [K07759; EC 3.2.1.143]
- pnkp (117457217): bifunctional polynucleotide phosphatase/kinase [K08073; EC 3.1.3.32, 2.7.1.78]
- neil1 (117448234): endonuclease VIII-like 1 [K10567; EC 3.2.2.-, 4.2.99.18]
- neil3 (117444679): endonuclease VIII-like 3 [K10569; EC 3.2.2.-, 4.2.99.18]
- lig1 (117462622): DNA ligase 1 [K10747; EC 6.5.1.1, 6.5.1.6, 6.5.1.7]
- 117452545: replication factor C subunit 1 [K10754]
- rfc4 (117445562): replication factor C subunit 4 [K10755]
- rfc2 (117449144): replication factor C subunit 2 [K10755]
- rfc5 (117452569): replication factor C subunit 5 [K10756]
- rfc3 (117458516): replication factor C subunit 3 [K10756]
- apex1 (117468395): AP endonuclease 1 [K10771; EC 3.1.11.2]
- nthl1 (117461049): endonuclease III [K10773; EC 3.2.2.-, 4.2.99.18]
- lig3 (117458448): DNA ligase 3 [K10776; EC 6.5.1.1]
- parp3 (117447108): protein mono-ADP-ribosyltransferase PARP3 [K10798; EC 2.4.2.-]
- parp2 (117462017): poly [ADP-ribose] polymerase 2 isoform X1 [K10798, K28005; EC 2.4.2.-, 2.4.2.30]
- parp4 (117466903): protein mono-ADP-ribosyltransferase PARP4 isoform X1 [K10798; EC 2.4.2.-]
- smug1 (117447190): single-strand selective monofunctional uracil DNA glycosylase [K10800; EC 3.2.2.-]
- mbd4 (117449403): methyl-CpG-binding domain protein 4 isoform X1 [K10801; EC 3.2.2.-]
- hmgb1b (117457252): high mobility group protein B1b [K10802]
- hmgb1a (117458770): high mobility group protein B1a [K10802]
- xrcc1 (117461163): DNA-repair protein XRCC1 [K10803]
- tdp1 (117463831): tyrosyl-DNA phosphodiesterase 1 [K10862; EC 3.1.4.-]
- aptx (117442322): aprataxin [K10863; EC 3.6.1.70, 3.6.1.71, 3.6.1.72]
- adprs (117467529): poly(ADP-ribose) glycohydrolase ARH3 [K11687; EC 3.2.1.143]
- tdg.2 (117448045): thymine-DNA glycosylase [K20813; EC 3.2.2.29]
- tdg.1 (117448600): thymine-DNA glycosylase [K20813; EC 3.2.2.29]
- parp1 (117440085): poly [ADP-ribose] polymerase 1 [K24070; EC 2.4.2.30]

This pathway is Base excision repair - Pseudochaenichthys georgianus (South Georgia icefish).
KEGG pathway pgeo03410
Class: Genetic Information Processing > Replication and repair
